CDP-diacylglycerol biosynthesis in Clostridium tepidiprofundi DSM 19306

Class: Phospholipid metabolism. Proteins placed by automatic annotation (unreviewed entries).

Sub-pathway: CDP-diacylglycerol from sn-glycerol 3-phosphate
Step 3 of 3: phosphatidate cytidylyltransferase (EC 2.7.7.41). Genes: cdsA (CLTEP_01950, A0A151B7U3)
  a 1,2-diacyl-sn-glycero-3-phosphate + CTP + H(+) = a CDP-1,2-diacyl-sn-glycerol + diphosphate [RHEA:16229]
